Organism: Manihot esculenta
Source: MapMan bin assignment (MapMan store resource 540)

Lipid exporter (2):
LOC110612032 LOC110609711

Wax lipid exporter (2):
LOC110616546 LOC110631140

Cuticular lipid exporter (1):
- LOC110603698 (ABC transporter G family member 32)

Cuticular lipid transfer accessory factor (2):
LOC110629664, LOC110628109

MapMan bin: Cell wall organisation > cutin and suberin > export
Identifier: 21.9.4
Parent bin: Cell wall organisation > cutin and suberin
Child terms with annotated genes: Cell wall organisation > cutin and suberin > export > suberin/cutin lipid exporter (DSO) (2); Cell wall organisation > cutin and suberin > export > wax lipid exporter (CER5) (2); Cell wall organisation > cutin and suberin > export > cuticular lipid exporter (PEC1) (1); Cell wall organisation > cutin and suberin > export > cuticular lipid transfer accessory factor (LTPG) (2)
